L-lysine biosynthesis via DAP pathway in Subdoligranulum variabile DSM 15176

Class: Amino-acid biosynthesis. Proteins placed by automatic annotation (unreviewed entries).

Sub-pathway: (S)-tetrahydrodipicolinate from L-aspartate
Step 1 of 4: aspartate kinase (EC 2.7.2.4). Genes: SUBVAR_05695 (D1PMY0)
  L-aspartate + ATP = 4-phospho-L-aspartate + ADP [RHEA:23776]
Step 3 of 4: 4-hydroxy-tetrahydrodipicolinate synthase (EC 4.3.3.7). Genes: dapA (SUBVAR_04966, D1PKT2)
  L-aspartate 4-semialdehyde + pyruvate = (2S,4S)-4-hydroxy-2,3,4,5-tetrahydrodipicolinate + H2O + H(+) [RHEA:34171]
Step 4 of 4: 4-hydroxy-tetrahydrodipicolinate reductase (EC 1.17.1.8). Genes: dapB (SUBVAR_04965, D1PKT1)
  (S)-2,3,4,5-tetrahydrodipicolinate + NAD(+) + H2O = (2S,4S)-4-hydroxy-2,3,4,5-tetrahydrodipicolinate + NADH + H(+) [RHEA:35323]
  (S)-2,3,4,5-tetrahydrodipicolinate + NADP(+) + H2O = (2S,4S)-4-hydroxy-2,3,4,5-tetrahydrodipicolinate + NADPH + H(+) [RHEA:35331]

Sub-pathway: LL-2,6-diaminopimelate from (S)-tetrahydrodipicolinate (aminotransferase route)
Step 1 of 1: LL-diaminopimelate aminotransferase (EC 2.6.1.83). Genes: dapL (SUBVAR_06093, D1PNX9)
  (2S,6S)-2,6-diaminopimelate + 2-oxoglutarate = (S)-2,3,4,5-tetrahydrodipicolinate + L-glutamate + H2O + H(+) [RHEA:23988]

Sub-pathway: DL-2,6-diaminopimelate from LL-2,6-diaminopimelate
Step 1 of 1: diaminopimelate epimerase (EC 5.1.1.7). Genes: dapF (SUBVAR_06095, D1PNY1)
  (2S,6S)-2,6-diaminopimelate = meso-2,6-diaminopimelate [RHEA:15393]
